L-kynurenine degradation in Hymenobacter jejuensis

Class: Amino-acid degradation. Proteins placed by automatic annotation (unreviewed entries).

Sub-pathway: L-alanine and anthranilate from L-kynurenine
Step 1 of 1: kynureninase (EC 3.7.1.3). Genes: kynU (FHG12_07370, A0A5B7ZXN8)
  L-kynurenine + H2O = anthranilate + L-alanine + H(+) [RHEA:16813]
  3-hydroxy-L-kynurenine + H2O = 3-hydroxyanthranilate + L-alanine + H(+) [RHEA:25143]
